L-arabinose degradation via L-ribulose in Leminorella richardii

Class: Carbohydrate degradation. Proteins placed by automatic annotation (unreviewed entries).

Sub-pathway: D-xylulose 5-phosphate from L-arabinose (bacterial route)
Step 1 of 3: L-arabinose isomerase (EC 5.3.1.4). Genes: araA (NCTC12151_02342, A0A2X4V903)
  beta-L-arabinopyranose = L-ribulose [RHEA:14821]
Step 2 of 3: ribulokinase (EC 2.7.1.16). Genes: araB_1 (NCTC12151_02343, A0A2X4V4T5)
  D-ribulose + ATP = D-ribulose 5-phosphate + ADP + H(+) [RHEA:17601]
  L-ribulose + ATP = L-ribulose 5-phosphate + ADP + H(+) [RHEA:22072]
